Glycine biosynthesis in Nitrogeniibacter mangrovi

Class: Amino-acid biosynthesis. Proteins placed by automatic annotation (unreviewed entries).

Sub-pathway: glycine from L-serine
Step 1 of 1: glycine hydroxymethyltransferase (EC 2.1.2.1). Genes: glyA (G3580_13105, A0A6C1B477)
  (6R)-5,10-methylene-5,6,7,8-tetrahydrofolate + glycine + H2O = (6S)-5,6,7,8-tetrahydrofolate + L-serine [RHEA:15481]
